A KEGG organism pathway
Organism: Xenorhabdus hominickii (Prokaryotes > Bacteria > Enterobacteria > Xenorhabdus)
Projected from a reference pathway through KEGG orthologs, so not all of it need apply to this organism.

Interactions and regulation (reference wiring, genes placed by orthology)
* Sulfate/Thiosulfate is linked to the complex of A9255_01065 [cysA] + A9255_01060 [cysW] + A9255_01055 [cysU] + A9255_01050 [cysP] (relation type not given).
* Orthophosphate is linked to the complex of A9255_15940 [pstB] + A9255_15935 [pstA] + A9255_15930 [pstC] + A9255_15925 [pstS] (relation type not given).
* L-Arginine is linked to the complex of A9255_08970 [artP] + A9255_08980 [artQ] + artM + A9255_08975 [artI] (relation type not given).
* L-Glutamate/L-Aspartate is linked to the complex of artP + A9255_09910 [gltJ] + A9255_09915 [gltK] + A9255_09905 [gltI] (relation type not given).
* Spermidine/Putrescine is linked to the complex of A9255_13275 [potA] + A9255_13270 [potB] + A9255_13265 [potC] + A9255_13260 [potD] (relation type not given).
* Thiamine is linked to the complex of thiQ + thiP + A9255_18030 [thiB] (relation type not given).
* Fe3+ is linked to the complex of fbpC + A9255_19405 [afuB] + A9255_19410 [afuA] (relation type not given).
* Molybdate is linked to the complex of A9255_09465 [modF] + A9255_09440 [modC] + modB + A9255_09450 [modA] (relation type not given).
* L-Cystine is linked to the complex of A9255_13390 [tcyC] + A9255_13385 [tcyB] + A9255_13375 [tcyA]/A9255_13395 [tcyA] (relation type not given).
* Lipoprotein is linked to the complex of A9255_07585 [lolD] + A9255_07580 [lolC_E_F]/A9255_07590 [lolC_E_F] (relation type not given).
* Lipopolysaccharide is linked to the complex of A9255_17255 [lptB] + A9255_13335 [lptG] + A9255_13340 [lptF] (relation type not given).
* Maltose/Maltodextrin is linked to the complex of A9255_16705 [malK] + malG + malF + A9255_16710 [malE] (relation type not given).
* Galactose oligosaccharide/Cyclomaltodextrin/Maltodextrin is linked to A9255_16705 [malK] (relation type not given).
* Mannitol/D-Sorbitol is linked to A9255_16705 [malK] (relation type not given).
* D-Methionine is linked to the complex of A9255_18405 [metN] + A9255_18400 [metI] + metQ (relation type not given).
* Oligopeptide is linked to the complex of A9255_05795 [oppF] + A9255_05800 [oppD] + A9255_05805 [oppC] + oppB + A9255_05815 [oppA] group (A9255_05815 [oppA], A9255_05820 [oppA], A9255_06500 [oppA], A9255_11740 [oppA], A9255_11745 [oppA], A9255_11750 [oppA], A9255_11755 [oppA]) (relation type not given).
* Dipeptide/Heme/5-Aminolevulinate is linked to the complex of A9255_16175 [dppF] + A9255_16170 [dppD] + A9255_16165 [dppC] + A9255_16160 [dppB] + A9255_16155 [dppA] (relation type not given).
* alpha,alpha-Trehalose/Maltose is linked to A9255_16705 [malK] (relation type not given).
* Phospholipid is linked to the complex of A9255_17285 [mlaF] + A9255_17290 [mlaE] + A9255_17300 [mlaC] + A9255_17295 [mlaD] + A9255_17305 [mlaB] (relation type not given).
* Vitamin B12 is linked to the complex of A9255_06890 [btuD] + A9255_06895 [btuC] + A9255_19560 [btuF] (relation type not given).
* Coelichelin/Fe-enterobactin is linked to the complex of A9255_10080 [fagD] + A9255_10075 [fepD] + A9255_10065 [fepC] + A9255_10070 [fepG] (relation type not given).
* Zinc cation is linked to the complex of A9255_04440 [znuC] + A9255_04435 [znuB] + A9255_04445 [znuA] (relation type not given).
* Fe2+/Manganese is linked to the complex of A9255_06960 [sitB] + A9255_06970 [sitD] + A9255_06965 [sitC] + A9255_06955 [sitA] (relation type not given).
* AI-2/D-Ribose/D-Xylose is linked to the complex of A9255_15400 [rbsA] + A9255_15405 [rbsC] + A9255_15410 [rbsB] (relation type not given).
* AI-2 is linked to the complex of A9255_16420 [lsrA] + A9255_16430 [lsrD] + A9255_16425 [lsrC] + A9255_16435 [lsrB] (relation type not given).

Genes
* A9255_01050: thiosulfate transporter subunit [K02048]
* A9255_14815: sulfate transporter subunit [K23163]
* A9255_01055: sulfate/thiosulfate transporter subunit [K02046]
* A9255_01060: sulfate ABC transporter permease subunit CysW [K02047]
* A9255_01065: sulfate/thiosulfate transporter subunit [K02045; EC 7.3.2.3]
* A9255_09450: molybdate ABC transporter substrate-binding protein [K02020]
* modB (A9255_09445): molybdate ABC transporter permease [K02018]
* A9255_09440: molybdenum ABC transporter ATP-binding protein [K02017; EC 7.3.2.5]
* A9255_09465: molybdate ABC transporter ATP-binding protein ModF [K05776]
* A9255_19410: hypothetical protein [K02012]
* A9255_19405: iron ABC transporter permease [K02011]
* fbpC (A9255_19400): ferric transporter ATP-binding subunit [K02010; EC 7.2.2.7]
* A9255_18030: thiamine ABC transporter substrate binding subunit [K02064]
* thiP (A9255_18025): thiamine/thiamine pyrophosphate ABC transporter permease ThiP [K02063]
* thiQ (A9255_18020): thiamine ABC transporter ATP-binding protein [K02062; EC 7.6.2.15]
* A9255_13260: spermidine/putrescine ABC transporter substrate-binding protein PotD [K11069]
* A9255_13265: spermidine/putrescine ABC transporter permease PotC [K11070]
* A9255_13270: spermidine/putrescine ABC transporter permease PotB [K11071]
* A9255_13275: putrescine/spermidine ABC transporter ATP-binding protein [K11072; EC 7.6.2.11]
* A9255_16710: maltose ABC transporter substrate-binding protein MalE [K10108]
* malF (A9255_16715): maltose transporter [K10109]
* malG (A9255_16720): maltose transporter permease [K10110]
* A9255_16705: maltose/maltodextrin transporter ATP-binding protein [K10111; EC 7.5.2.-]
* A9255_17300: ABC transporter substrate-binding protein [K07323]
* A9255_17295: outer membrane lipid asymmetry maintenance protein MlaD [K02067]
* A9255_17290: ABC transporter permease [K02066]
* A9255_17305: anti-sigma B factor antagonist [K07122]
* A9255_17285: ABC transporter ATP-binding protein [K02065]
* A9255_15410: D-ribose ABC transporter substrate-binding protein RbsB [K10439]
* A9255_15405: ribose ABC transporter permease [K10440]
* A9255_15400: ribose ABC transporter ATP-binding protein RbsA [K10441; EC 7.5.2.7]
* A9255_15395: D-ribose pyranase [K06726; EC 5.4.99.62]
* A9255_15925: phosphate ABC transporter substrate-binding protein PstS [K02040]
* A9255_15930: phosphate ABC transporter permease subunit PstC [K02037]
* A9255_15935: phosphate ABC transporter, permease protein PstA [K02038]
* A9255_15940: phosphate ABC transporter ATP-binding protein [K02036; EC 7.3.2.1]
* A9255_08975: arginine ABC transporter substrate-binding protein [K09997]
* artM (A9255_08985): arginine transporter permease subunit ArtM [K09998]
* A9255_08980: arginine transporter permease subunit ArtQ [K09999]
* A9255_08970: arginine ABC transporter ATP-binding protein ArtP [K10000; EC 7.4.2.1]
* A9255_09905: glutamate/aspartate ABC transporter substrate-binding protein [K10001]
* A9255_09915: amino acid ABC transporter permease [K10002]
* A9255_09910: amino acid ABC transporter permease [K10003]
* artP (A9255_09920): arginine transporter ATP-binding subunit [K10004; EC 7.4.2.1]
* A9255_13375: amino acid ABC transporter substrate-binding protein [K02424]
* A9255_13395: amino acid ABC transporter substrate-binding protein [K02424]
* A9255_13385: cysteine ABC transporter permease [K10009]
* A9255_13390: ATP-binding protein [K10010; EC 7.4.2.1]
* metQ (A9255_18395): DL-methionine transporter substrate-binding subunit [K02073]
* A9255_18400: DL-methionine transporter permease subunit [K02072]
* A9255_18405: D-methionine ABC transporter, ATP-binding protein [K02071]
* A9255_05815: oligopeptide ABC transporter substrate-binding protein OppA [K15580]
* A9255_05820: oligopeptide ABC transporter substrate-binding protein OppA [K15580]
* A9255_06500: oligopeptide ABC transporter substrate-binding protein OppA [K15580]
* A9255_11740: oligopeptide ABC transporter substrate-binding protein OppA [K15580]
* A9255_11745: oligopeptide ABC transporter substrate-binding protein OppA [K15580]
* A9255_11750: oligopeptide ABC transporter substrate-binding protein OppA [K15580]
* A9255_11755: oligopeptide ABC transporter substrate-binding protein OppA [K15580]
* oppB (A9255_05810): oligopeptide transporter permease [K15581]
* A9255_05805: peptide ABC transporter permease [K15582]
* A9255_05800: oligopeptide ABC transporter ATP-binding protein OppD [K15583]
* A9255_05795: oligopeptide ABC transporter ATP-binding protein OppF [K10823]
* A9255_16155: peptide ABC transporter substrate-binding protein [K12368]
* A9255_16160: peptide transporter [K12369]
* A9255_16165: peptide transporter [K12370]
* A9255_16170: dipeptide ABC transporter ATP-binding protein [K12371]
* A9255_16175: dipeptide ABC transporter ATP-binding protein [K12372]
* A9255_06640: peptide ABC transporter substrate-binding protein SapA [K19226]
* A9255_06645: peptide ABC transporter permease [K19227]
* A9255_06650: peptide ABC transporter permease [K19228]
* A9255_06655: peptide ABC transporter ATP-binding protein [K19229]
* A9255_06660: peptide ABC transporter ATP-binding protein [K19230]
* A9255_10080: iron-siderophore ABC transporter substrate-binding protein [K25286]
* A9255_10075: iron ABC transporter permease [K23186]
* A9255_10070: iron ABC transporter permease [K23187]
* A9255_10065: iron-enterobactin transporter ATP-binding protein [K23188; EC 7.2.2.17, 7.2.2.-]
* A9255_19560: vitamin B12 ABC transporter substrate-binding protein BtuF [K06858]
* A9255_06895: vitamin B12 ABC transporter permease BtuC [K06073]
* A9255_06890: vitamin B12 ABC transporter ATP-binding protein BtuD [K06074; EC 7.6.2.8]
* A9255_04445: zinc ABC transporter substrate-binding protein [K09815]
* A9255_04435: zinc ABC transporter permease [K09816]
* A9255_04440: zinc ABC transporter ATP-binding protein ZnuC [K09817; EC 7.2.2.20]
* A9255_06955: iron-binding protein [K11604]
* A9255_06965: hypothetical protein [K11605]
* A9255_06970: iron ABC transporter permease [K11606]
* A9255_06960: iron ABC transporter permease [K11607]
* A9255_16435: autoinducer 2-binding protein lsrB [K10555]
* A9255_16425: autoinducer 2 ABC transporter permease LsrC [K10556]
* A9255_16430: autoinducer 2 import system permease LsrD [K10557]
* A9255_16420: autoinducer 2 ABC transporter ATP-binding protein LsrA [K10558]
* A9255_07580: lipoprotein transporter subunit LolE [K09808]
* A9255_07590: outer membrane-specific lipoprotein transporter subunit LolC [K09808]
* A9255_07585: lipoprotein releasing system, ATP-binding protein [K09810; EC 7.6.2.-]
* A9255_13340: lipopolysaccharide ABC transporter permease LptF [K07091]
* A9255_13335: lipopolysaccharide ABC transporter permease LptG [K11720]
* A9255_17255: LPS export ABC transporter ATP-binding protein [K06861; EC 7.5.2.5]
* A9255_17010: cell division protein FtsX [K09811]
* A9255_17005: cell division ATP-binding protein FtsE [K09812]
* A9255_04900: ABC transporter permease [K14698; EC 7.-.-.-]
* A9255_04895: ABC transporter permease [K14699; EC 7.-.-.-]
* A9255_08810: lipid ABC transporter permease/ATP-binding protein [K11085; EC 7.5.2.6]
* A9255_11445: multidrug ABC transporter permease/ATP-binding protein [K18889]
* A9255_11440: multidrug ABC transporter permease/ATP-binding protein [K18890]
* A9255_18170: peptidase [K12536]
* A9255_08920: cysteine/glutathione ABC transporter ATP-binding protein/permease CydC [K16012]
* A9255_08915: cysteine/glutathione ABC transporter permease/ATP-binding protein CydD [K16013]
* A9255_08950: macrolide ABC transporter permease/ATP-binding protein MacB [K05685; EC 7.6.2.-]
* A9255_01660: ABC transporter [K06160]

The pathway described above: ABC transporters - Xenorhabdus hominickii
KEGG pathway xho02010
Class: Environmental Information Processing > Membrane transport

The ATP-binding cassette (ABC) transporters form one of the largest known protein families, and are widespread in bacteria, archaea, and eukaryotes. They couple ATP hydrolysis to active transport of a wide variety of substrates such as ions, sugars, lipids, sterols, peptides, proteins, and drugs. The structure of a prokaryotic ABC transporter usually consists of three components; typically two integral membrane proteins each having six transmembrane segments, two peripheral proteins that bind and hydrolyze ATP, and a periplasmic (or lipoprotein) substrate-binding protein. Many of the genes for the three components form operons as in fact observed in many bacterial and archaeal genomes. On the other hand, in a typical eukaryotic ABC transporter, the membrane spanning protein and the ATP-binding protein are fused, forming a multi-domain protein with the membrane-spanning domain (MSD) and the nucleotide-binding domain (NBD).
